Organism: Mus musculus (translated from human by orthology)
Evidence: text mining, prediction, high-throughput screens or automatic expansion of pathway diagrams; not curated as such by hand

Text-mined or predicted regulation:
- Transcription factors without a cited paper, each regulates transcription of [this gene product]: Cebpa, Ctcf, Ets1, Fos, Foxa1, Gata2, Mitf, Stat1, Tfap2c [PAZAR, DoRothEA confidence D]; Usf1, Usf2 [ENCODE-proximal]

Target: Rragb
Identifier: Q6NTA4
Protein name: Ras-related GTP-binding protein B